Malonyl-CoA biosynthesis in Sulfurimonas marina

Class: Lipid metabolism. Proteins placed by automatic annotation (unreviewed entries).

Sub-pathway: malonyl-CoA from acetyl-CoA
Step 1 of 1: acetyl-CoA carboxytransferase (EC 2.1.3.15). Genes: accD (FJR03_06575, A0A7M1AVH1), accA (FJR03_08625, A0A7M1AWU7)
  N(6)-carboxybiotinyl-L-lysyl-[protein] + acetyl-CoA = N(6)-biotinyl-L-lysyl-[protein] + malonyl-CoA [RHEA:54728]
